Alanine and Aspartate Metabolism in Mediterranea massiliensis Marseille P2645
Subsystem of EMBL GEMs Mediterranea massiliensis Marseille P2645, a genome-scale metabolic model of Mediterranea massiliensis Marseille P2645. It holds 8 reactions and 10 genes.
The model file names no subsystems; reactions are grouped by the subsystem or pathway that their identifiers have in BiGG, VMH, KEGG or MetaCyc, so a group may be only a fragment of its pathway.

1. Alanine racemase (ALAR), EC 5.1.1.1
   L-Alanine ⇌ D-Alanine  (cytosol)
   Genes: BQ7483_RS12060

2. L-alanine transaminase (ALATA_L), EC 2.6.1.2
   2-Oxoglutarate + L-Alanine ⇌ L-Glutamate + Pyruvate  (cytosol)
   Genes: BQ7483_RS09230

3. Aspartate transaminase (ASPTA), EC 2.6.1.1
   2-Oxoglutarate + L-Aspartate ⇌ L-Glutamate + Oxaloacetate  (cytosol)
   Genes: BQ7483_RS05920 or BQ7483_RS00355 or BQ7483_RS01070 or BQ7483_RS08885 or BQ7483_RS09230

4. L-asparaginase (ASNNpp), EC 3.5.1.38
   L-Asparagine + H2O → L-Aspartate + Ammonium  (periplasm)
   Genes: BQ7483_RS09410

5. L-asparaginase (ASNN), EC 3.5.1.38
   L-Asparagine + H2O → L-Aspartate + Ammonium  (cytosol)
   Genes: BQ7483_RS09410

6. Asparagine synthase (glutamine-hydrolysing) (ASNS1), EC 6.3.5.4
   L-Aspartate + ATP + L-Glutamine + H2O → AMP + L-Asparagine + L-Glutamate + H+ + Diphosphate  (cytosol)
   Genes: asnB

7. Asparagine synthetase (ASNS2), EC 6.3.1.1
   L-Aspartate + ATP + Ammonium → AMP + L-Asparagine + H+ + Diphosphate  (cytosol)
   Genes: asnA

8. L-aspartate oxidase (ASPO1), EC 1.4.3.2
   L-Aspartate + H2O + O2 → Hydrogen peroxide + Ammonium + Oxaloacetate  (cytosol)
   Genes: nadB